MapMan bin: Cell wall organisation > cellulose > cellulose synthase complex (CSC)
Species: Brassica napus
Database: MapMan bin assignment (PLAZA 5.0)
Identifier: 21.1.1
Parent bin: Cell wall organisation > cellulose
Child terms with annotated genes: Cell wall organisation > cellulose > cellulose synthase complex (CSC) > CSC components (38); Cell wall organisation > cellulose > cellulose synthase complex (CSC) > CSC assembly (4); Cell wall organisation > cellulose > cellulose synthase complex (CSC) > CSC trafficking (10); Cell wall organisation > cellulose > cellulose synthase complex (CSC) > microtubule-dependent CSC insertion (27); Cell wall organisation > cellulose > cellulose synthase complex (CSC) > secondary cell wall CSC (3)

Cell wall organisation > cellulose > cellulose synthase complex (CSC) > CSC components (38):
- A01p00330
- A01p05960
- A01p15580
- A02p04180
- A02p13270
- A02p43450
- A03p02200
- A03p04300
- A03p08360
- A03p27500
- A03p51520
- A03p55160
- A03p61360
- A05p38370
- A06p31540
- A06p47520
- A08p03220
- A09p08810
- A10p08750
- C01p00470
- C01p06570
- C01p19530
- C02p02200
- C02p21450
- C02p63210
- C02p63540
- C03p02540
- C03p04750
- C03p09750
- C03p33180
- C03p61420
- C05p34220
- C07p26650
- C07p49970
- C07p53500
- C07p59210
- C09p10110
- C09p38730

Cell wall organisation > cellulose > cellulose synthase complex (CSC) > CSC assembly (4):
C04p02980, A05p02520, A03p23420, C03p27940

Cell wall organisation > cellulose > cellulose synthase complex (CSC) > CSC trafficking (10):
- A02p22400
- A06p12770
- A07p44060
- A08p31270
- A10p28770
- C02p35970
- C05p15080
- C06p52780
- C08p17570
- C09p69110

Cell wall organisation > cellulose > cellulose synthase complex (CSC) > microtubule-dependent CSC insertion (27):
- A02p37130
- A03p29260
- A04p16640
- A05p21630
- A06p39540
- A06p40740
- A07p28000
- A08p06080
- A09p04240
- A09p38500
- A09p43290
- A09p57750
- A10p06770
- C02p42090
- C02p56130
- C03p35230
- C04p51190
- C05p26200
- C05p36370
- C06p01540
- C06p31250
- C07p37180
- C07p38730
- C08p06860
- C08p25280
- C08p40970
- C09p04480

Cell wall organisation > cellulose > cellulose synthase complex (CSC) > secondary cell wall CSC (3):
A10p07750, C06p00330, C07p00500
